A KEGG organism pathway
Organism: Photorhabdus thracensis (Prokaryotes > Bacteria > Enterobacteria > Photorhabdus)
Genes are placed on KEGG's reference pathway by orthology. The organism may not use every step.

## Interactions and regulation (reference wiring, genes placed by orthology)
- VY86_14635 [glrK] activates VY86_14625 [glrR] by phosphorylation.
- VY86_14625 [glrR] indirectly represses expression of VY86_04165 [fusK] and VY86_04170 [fusR].
- VY86_01575 [luxS] is linked to R-THMF (relation type not given).
- R-THMF is linked to VY86_00285 [lsrR] (relation type not given).
- VY86_00285 [lsrR] represses expression of VY86_00295 [lsrF], VY86_00300 [lsrG], VY86_00280 [lsrK] and VY86_00285 [lsrR].
- VY86_04165 [fusK] activates VY86_04170 [fusR] by phosphorylation.
- VY86_06120 [crp] induces expression of VY86_05595 [zur].

## Genes
- VY86_01575: S-ribosylhomocysteinase [K07173; EC 4.4.1.21]
- hfq (VY86_06275): RNA-binding protein Hfq [K03666]
- VY86_20595: alkane 1-monooxygenase [K00494; EC 1.14.14.3]
- VY86_20590: alkane 1-monooxygenase [K15854; EC 1.14.14.3]
- VY86_20605: acyl-CoA reductase [K03400; EC 1.2.1.50]
- luxD (VY86_20600): acyl transferase [K15853; EC 2.3.1.-]
- VY86_06650: LuxE family acyl-protein synthetase [K06046; EC 6.2.1.19]
- VY86_20585: long-chain fatty acid--CoA ligase [K06046; EC 6.2.1.19]
- VY86_19080: anthranilate synthase component I [K01657; EC 4.1.3.27]
- VY86_19075: anthranilate synthase subunit II [K01658; EC 4.1.3.27]
- VY86_01530: phospho-2-dehydro-3-deoxyheptonate aldolase [K01626; EC 2.5.1.54]
- VY86_14325: phospho-2-dehydro-3-deoxyheptonate aldolase [K01626; EC 2.5.1.54]
- VY86_18335: phospho-2-dehydro-3-deoxyheptonate aldolase [K01626; EC 2.5.1.54]
- VY86_14635: histidine kinase [K07711; EC 2.7.13.3]
- VY86_14625: response regulator GlrR [K07715]
- VY86_21840: transcriptional regulator [K02403]
- VY86_21835: transcriptional regulator [K02402]
- VY86_11465: transcriptional regulator [K07667]
- VY86_04165: histidine kinase [K20263; EC 2.7.13.3]
- VY86_04170: transcriptional regulator [K20264]
- VY86_09640: transcriptional regulator [K07782]
- VY86_00280: autoinducer kinase [K11216; EC 2.7.1.189]
- VY86_00285: transcriptional regulator LsrR [K11531]
- VY86_00295: autoinducer 2 aldolase [K08321; EC 2.3.1.245]
- VY86_00300: autoinducer-2 (AI-2) modifying protein LsrG [K11530; EC 5.3.1.32]
- VY86_16155: hypothetical protein [K20527; EC 7.4.2.8]
- VY86_12970: leucine ABC transporter substrate-binding protein [K01999]
- VY86_12975: branched-chain amino acid transporter permease subunit LivH [K01997]
- livM (VY86_12980): leucine/isoleucine/valine transporter permease subunit [K01998]
- livG (VY86_12985): leucine/isoleucine/valine transporter ATP-binding subunit [K01995]
- livF (VY86_12990): leucine/isoleucine/valine transporter ATP-binding subunit [K01996]
- VY86_05160: beta-lactamase [K13075; EC 3.1.1.81]
- VY86_09615: spore coat protein CotF [K18316; EC 6.3.3.6]
- VY86_09610: spore coat protein CotG [K18317; EC 2.3.1.226]
- VY86_09605: spore coat protein CotH [K18315; EC 1.14.20.3]
- VY86_09600: hypothetical protein [K18318; EC 1.5.-.-]
- VY86_09595: hypothetical protein [K18319]
- VY86_01005: photopexin B [K20277]
- VY86_11195: photopexin B [K20277]
- VY86_15880: hypothetical protein [K20277]
- VY86_14830: long-chain fatty acid--CoA ligase [K01897; EC 6.2.1.3]
- VY86_20285: long-chain fatty acid--CoA ligase [K01897; EC 6.2.1.3]
- VY86_06120: Crp/Fnr family transcriptional regulator [K10914]
- VY86_05595: zinc uptake transcriptional repressor [K09823]
- VY86_11790: ubiquinone biosynthesis methyltransferase UbiE [K20331; EC 2.1.1.349]
- ribA (VY86_19145): GTP cyclohydrolase [K01497; EC 3.5.4.25]
- ribD (VY86_02465): 5-amino-6-(5-phosphoribosylamino)uracil reductase [K11752; EC 3.5.4.26, 1.1.1.193]
- VY86_20080: membrane protein [K09936]
- VY86_20085: membrane protein [K09936]
- VY86_18660: peptide ABC transporter substrate-binding protein [K15580]
- VY86_18965: peptide ABC transporter substrate-binding protein [K15580]
- VY86_18970: peptide ABC transporter substrate-binding protein [K15580]
- VY86_19520: peptide ABC transporter substrate-binding protein [K15580]
- oppB (VY86_18975): oligopeptide transporter permease [K15581]
- VY86_18980: peptide ABC transporter permease [K15582]
- oppD (VY86_18985): oligopeptide transporter ATP-binding component [K15583]
- VY86_18990: peptide ABC transporter ATP-binding protein [K10823]
- VY86_07975: membrane protein insertase [K03217]
- secE (VY86_05945): preprotein translocase subunit SecE [K03073]
- VY86_10330: preprotein translocase subunit SecG [K03075]
- secY (VY86_06850): preprotein translocase subunit SecY [K03076]
- yajC (VY86_02485): preprotein translocase subunit YajC [K03210]
- secA (VY86_14975): preprotein translocase subunit SecA [K03070; EC 7.4.2.8]
- VY86_12940: cell division protein FtsY [K03110]
- VY86_07720: preprotein translocase subunit SecB [K03071]
- VY86_01560: signal recognition particle [K03106; EC 3.6.5.4]

This pathway is Quorum sensing - Photorhabdus thracensis.
KEGG pathway ptt02024
Class: Cellular Processes > Cellular community - prokaryotes

Quorum sensing (QS) is a regulatory system that allows bacteria to share information about cell density and adjust gene expression accordingly. All QS bacteria produce and release chemical signal molecules called autoinducers (AIs) that increase in concentration as a function of cell density. The most commonly studied AIs belong to one of the following three categories: acylated homoserine lactones, also referred to as AI-1, used by Gram-negative bacteria; peptide signals, used by Gram-positive bacteria; and AI-2, used by both Gram-negative and Gram-positive bacteria. QS can be divided into at least 4 steps: production of AIs by the bacterial cell; release of AIs, either actively or passively, into the surrounding environment; recognition of AIs by specific receptors; and leading to changes in gene regulation once they exceed a threshold concentration. The processes controlled by QS include virulence, competence, conjugation, antibiotic production, motility, sporulation, and biofilm formation.
